3,4-dihydroxybenzoate biosynthesis in Paraburkholderia phymatum STM815

Class: Aromatic compound metabolism. Proteins placed by automatic annotation (unreviewed entries).

Sub-pathway: 3,4-dihydroxybenzoate from 3-dehydroquinate
Step 2 of 2: 3-dehydroshikimate dehydratase (EC 4.2.1.118). Genes: Bphy_1081 (B2JH32)
  3-dehydroshikimate = 3,4-dihydroxybenzoate + H2O [RHEA:24848]
